L-homocysteine biosynthesis in Xanthomonas cerealis pv. cerealis

Class: Amino-acid biosynthesis. Proteins placed by automatic annotation (unreviewed entries).

Sub-pathway: L-homocysteine from S-adenosyl-L-homocysteine
Step 1 of 1: adenosylhomocysteinase (EC 3.13.2.1). Genes: ahcY (E4A48_13465, A0A514EEU9)
  S-adenosyl-L-homocysteine + H2O = L-homocysteine + adenosine [RHEA:21708]
